Organism: Pan paniscus
Source: Rat Genome Database Pathway Ontology annotations
Evidence codes: ISO sequence orthology

Genes annotated directly (22):
- CSTF3 (cleavage stimulation factor subunit 3): ISO PMID:21957020
- CPSF1 (cleavage and polyadenylation specific factor 1): ISO PMID:21957020
- WDR33 (WD repeat domain 33): ISO PMID:21957020
- CPSF4 (cleavage and polyadenylation specific factor 4): ISO PMID:21957020
- CSTF1 (cleavage stimulation factor subunit 1): ISO PMID:21957020
- CSTF2T (cleavage stimulation factor subunit 2 tau variant): ISO PMID:21957020
- PABPN1 (poly(A) binding protein nuclear 1): ISO PMID:24243805
- PAPOLG (poly(A) polymerase gamma): ISO PMID:24243805
- DXO (decapping exoribonuclease): ISO PMID:21957020
- SYMPK (symplekin scaffold protein): ISO PMID:21957020
- NUDT21 (nudix hydrolase 21): ISO PMID:21957020
- PAPOLB (poly(A) polymerase beta): ISO PMID:24243805
- PCF11 (PCF11 cleavage and polyadenylation factor subunit): ISO PMID:21957020
- CLP1 (cleavage factor polyribonucleotide kinase subunit 1): ISO PMID:21957020
- CPSF7 (cleavage and polyadenylation specific factor 7): ISO PMID:21957020
- CPSF2 (cleavage and polyadenylation specific factor 2): ISO PMID:21957020
- FIP1L1 (factor interacting with PAPOLA and CPSF1): ISO PMID:21957020
- XRN2 (5'-3' exoribonuclease 2): ISO PMID:21957020
- PAPOLA (poly(A) polymerase alpha): ISO PMID:24243805
- CPSF6 (cleavage and polyadenylation specific factor 6): ISO PMID:21957020
- CPSF3 (cleavage and polyadenylation specific factor 3): ISO PMID:21957020
- CSTF2 (cleavage stimulation factor subunit 2): ISO PMID:21957020

Pathway: 3'-end pre-mRNA processing pathway
The 3'-end processing of pre-mRNA is intimately coupled to pol II transcription termination, splicing, mRNA transport and translation.
Identifier: PW:0001579
Parent terms: is a mRNA maturation pathway
